One subsystem of EMBL GEMs Mycobacterium mucogenicum CSUR P2099, a genome-scale metabolic model of Mycobacterium mucogenicum CSUR P2099: 48 reactions and 41 genes.
The model file names no subsystems; reactions are grouped by the subsystem or pathway that their identifiers have in BiGG, VMH, KEGG or MetaCyc, so a group may be only a fragment of its pathway.

- Butanoyl-CoA + Flavin adenine dinucleotide oxidized ⇌ Crotonoyl-CoA + Flavin adenine dinucleotide reduced in the cytosol. Acyl-CoA dehydrogenase (butanoyl-CoA) (EC 1.3.99.3), encoded by BN2644_RS15855 [WP_020099674_1] or BN2644_RS26370 [WP_020104050_1] or BN2644_RS19365 [WP_029105069_1] or BN2644_RS26330 [WP_029119836_1] or BN2644_RS05925 [WP_053853971_1] or BN2644_RS14285 [WP_053854830_1] or BN2644_RS15705 [WP_053856542_1] or BN2644_RS28375 [WP_053856705_1] or WP_099048652.1.
- (S)-3-Hydroxybutanoyl-CoA ⇌ Crotonoyl-CoA + H2O in the cytosol. 3-hydroxyacyl-CoA dehydratase (3-hydroxybutanoyl-CoA) (EC 4.2.1.55), encoded by BN2644_RS10345 [WP_020099073_1] or BN2644_RS14590 [WP_020099946_1] or BN2644_RS13845 [WP_029105683_1] or BN2644_RS09795 [WP_053854339_1] or BN2644_RS10885 [WP_053854466_1] or BN2644_RS12620 [WP_053854658_1] or BN2644_RS15180 [WP_053854917_1] or BN2644_RS24580 [WP_053855850_1] or BN2644_RS25115 [WP_053855905_1] or WP_090562826.1 or BN2644_RS26810 [WP_099048658_1].
- Flavin adenine dinucleotide oxidized + Hexanoyl-CoA (n-C6:0CoA) ⇌ Flavin adenine dinucleotide reduced + Trans-Hex-2-enoyl-CoA in the cytosol. Acyl-CoA dehydrogenase (hexanoyl-CoA) (EC 1.3.99.3), encoded by BN2644_RS15855 [WP_020099674_1] or BN2644_RS26370 [WP_020104050_1] or BN2644_RS19365 [WP_029105069_1] or BN2644_RS26330 [WP_029119836_1] or BN2644_RS05925 [WP_053853971_1] or BN2644_RS14285 [WP_053854830_1] or BN2644_RS15705 [WP_053856542_1] or BN2644_RS28375 [WP_053856705_1] or WP_099048652.1.
- (S)-3-Hydroxyhexanoyl-CoA ⇌ H2O + Trans-Hex-2-enoyl-CoA in the cytosol. 3-hydroxyacyl-CoA dehydratase (3-hydroxyhexanoyl-CoA) (EC 4.2.1.74), encoded by BN2644_RS10345 [WP_020099073_1] or BN2644_RS14590 [WP_020099946_1] or BN2644_RS13845 [WP_029105683_1] or BN2644_RS09795 [WP_053854339_1] or BN2644_RS10885 [WP_053854466_1] or BN2644_RS12620 [WP_053854658_1] or BN2644_RS15180 [WP_053854917_1] or BN2644_RS24580 [WP_053855850_1] or BN2644_RS25115 [WP_053855905_1] or BN2644_RS26205 [WP_053856010_1] or WP_090562826.1.
- Flavin adenine dinucleotide oxidized + Octanoyl-CoA (n-C8:0CoA) ⇌ Flavin adenine dinucleotide reduced + Trans-Oct-2-enoyl-CoA in the cytosol. Acyl-CoA dehydrogenase (octanoyl-CoA) (EC 1.3.99.3), encoded by BN2644_RS15855 [WP_020099674_1] or BN2644_RS26370 [WP_020104050_1] or BN2644_RS19365 [WP_029105069_1] or BN2644_RS26330 [WP_029119836_1] or BN2644_RS05925 [WP_053853971_1] or BN2644_RS14285 [WP_053854830_1] or BN2644_RS28375 [WP_053856705_1] or WP_099048652.1.
- (S)-3-Hydroxyoctanoyl-CoA ⇌ H2O + Trans-Oct-2-enoyl-CoA in the cytosol. 3-hydroxyacyl-CoA dehydratase (3-hydroxyoctanoyl-CoA) (EC 4.2.1.74), encoded by BN2644_RS10345 [WP_020099073_1] or BN2644_RS14590 [WP_020099946_1] or BN2644_RS13845 [WP_029105683_1] or BN2644_RS09795 [WP_053854339_1] or BN2644_RS10885 [WP_053854466_1] or BN2644_RS12620 [WP_053854658_1] or BN2644_RS15180 [WP_053854917_1] or BN2644_RS24580 [WP_053855850_1] or BN2644_RS25115 [WP_053855905_1] or BN2644_RS26205 [WP_053856010_1] or WP_090562826.1.
- Dodecanoyl-CoA (n-C12:0CoA) + Flavin adenine dinucleotide oxidized → Trans-Dodec-2-enoyl-CoA + Flavin adenine dinucleotide reduced in the cytosol. Acyl-CoA dehydrogenase (dodecanoyl-CoA) (EC 1.3.99.3), encoded by BN2644_RS15855 [WP_020099674_1] or BN2644_RS26370 [WP_020104050_1] or BN2644_RS19365 [WP_029105069_1] or BN2644_RS26330 [WP_029119836_1] or BN2644_RS05925 [WP_053853971_1] or BN2644_RS14285 [WP_053854830_1] or BN2644_RS28375 [WP_053856705_1] or WP_099048652.1.
- (S)-3-Hydroxydodecanoyl-CoA ⇌ Trans-Dodec-2-enoyl-CoA + H2O in the cytosol. 3-hydroxyacyl-CoA dehydratase (3-hydroxydodecanoyl-CoA) (EC 4.2.1.74), encoded by BN2644_RS10345 [WP_020099073_1] or BN2644_RS14590 [WP_020099946_1] or BN2644_RS13845 [WP_029105683_1] or BN2644_RS09795 [WP_053854339_1] or BN2644_RS10885 [WP_053854466_1] or BN2644_RS12620 [WP_053854658_1] or BN2644_RS15180 [WP_053854917_1] or BN2644_RS24580 [WP_053855850_1] or BN2644_RS25115 [WP_053855905_1] or WP_090562826.1.
- Flavin adenine dinucleotide oxidized + Tetradecanoyl-CoA (n-C14:0CoA) ⇌ Flavin adenine dinucleotide reduced + Trans-Tetradec-2-enoyl-CoA in the cytosol. Acyl-CoA dehydrogenase (tetradecanoyl-CoA) (EC 1.3.99.3), encoded by BN2644_RS15855 [WP_020099674_1] or BN2644_RS26370 [WP_020104050_1] or BN2644_RS19365 [WP_029105069_1] or BN2644_RS26330 [WP_029119836_1] or BN2644_RS05925 [WP_053853971_1] or BN2644_RS14285 [WP_053854830_1] or BN2644_RS28375 [WP_053856705_1] or WP_099048652.1.
- Tetradecenoyl-CoA (n-C14:1CoA) ⇌ Trans-Tetradec-2-enoyl-CoA in the cytosol. 3-cis-2-trans-enoyl-CoA isomerase (EC 5.3.3.8), encoded by BN2644_RS10345 [WP_020099073_1] or BN2644_RS14590 [WP_020099946_1] or BN2644_RS13845 [WP_029105683_1] or BN2644_RS10885 [WP_053854466_1] or BN2644_RS24580 [WP_053855850_1] or BN2644_RS25115 [WP_053855905_1] or WP_090562826.1.
- (S)-3-Hydroxytetradecanoyl-CoA ⇌ H2O + Trans-Tetradec-2-enoyl-CoA in the cytosol. 3-hydroxyacyl-CoA dehydratase (3-hydroxytetradecanoyl-CoA) (EC 4.2.1.74), encoded by BN2644_RS10345 [WP_020099073_1] or BN2644_RS14590 [WP_020099946_1] or BN2644_RS13845 [WP_029105683_1] or BN2644_RS09795 [WP_053854339_1] or BN2644_RS10885 [WP_053854466_1] or BN2644_RS12620 [WP_053854658_1] or BN2644_RS15180 [WP_053854917_1] or BN2644_RS24580 [WP_053855850_1] or BN2644_RS25115 [WP_053855905_1] or BN2644_RS26205 [WP_053856010_1] or WP_090562826.1.
- Flavin adenine dinucleotide oxidized + Stearoyl-CoA (n-C18:0CoA) ⇌ Flavin adenine dinucleotide reduced + Trans-Octadec-2-enoyl-CoA in the cytosol. Acyl-CoA dehydrogenase (octadecanoyl-CoA), encoded by BN2644_RS15855 [WP_020099674_1] or BN2644_RS26370 [WP_020104050_1] or BN2644_RS19365 [WP_029105069_1] or BN2644_RS26330 [WP_029119836_1] or BN2644_RS05925 [WP_053853971_1] or BN2644_RS14285 [WP_053854830_1] or BN2644_RS28375 [WP_053856705_1] or WP_099048652.1.
- Octadecenoyl-CoA (n-C18:1CoA) ⇌ Trans-Octadec-2-enoyl-CoA in the cytosol. 3-cis-2-trans-enoyl-CoA isomerase (EC 5.3.3.8), encoded by BN2644_RS10345 [WP_020099073_1] or BN2644_RS14590 [WP_020099946_1] or BN2644_RS13845 [WP_029105683_1] or BN2644_RS10885 [WP_053854466_1] or BN2644_RS24580 [WP_053855850_1] or BN2644_RS25115 [WP_053855905_1] or WP_090562826.1.
- (S)-3-Hydroxyoctadecanoyl-CoA ⇌ H2O + Trans-Octadec-2-enoyl-CoA in the cytosol. 3-hydroxyacyl-CoA dehydratase (3-hydroxyoctadecanoyl-CoA) (EC 4.2.1.134), encoded by BN2644_RS10345 [WP_020099073_1] or BN2644_RS14590 [WP_020099946_1] or BN2644_RS13845 [WP_029105683_1] or BN2644_RS10885 [WP_053854466_1] or BN2644_RS12620 [WP_053854658_1] or BN2644_RS15180 [WP_053854917_1] or BN2644_RS24580 [WP_053855850_1] or BN2644_RS25115 [WP_053855905_1] or WP_090562826.1.
- Hexadecenoyl-CoA (n-C16:1CoA) ⇌ Trans-Hexadec-2-enoyl-CoA in the cytosol. 3-cis-2-trans-enoyl-CoA isomerase (EC 5.3.3.8), encoded by BN2644_RS10345 [WP_020099073_1] or BN2644_RS14590 [WP_020099946_1] or BN2644_RS13845 [WP_029105683_1] or BN2644_RS10885 [WP_053854466_1] or BN2644_RS24580 [WP_053855850_1] or BN2644_RS25115 [WP_053855905_1] or WP_090562826.1.
- Flavin adenine dinucleotide oxidized + Palmitoyl-CoA (n-C16:0CoA) ⇌ Flavin adenine dinucleotide reduced + Trans-Hexadec-2-enoyl-CoA in the cytosol. Acyl-CoA dehydrogenase (hexadecanoyl-CoA) (EC 1.3.99.3), encoded by BN2644_RS15855 [WP_020099674_1] or BN2644_RS26370 [WP_020104050_1] or BN2644_RS19365 [WP_029105069_1] or BN2644_RS26330 [WP_029119836_1] or BN2644_RS05925 [WP_053853971_1] or BN2644_RS14285 [WP_053854830_1] or BN2644_RS28375 [WP_053856705_1] or WP_099048652.1.
- (S)-3-Hydroxyhexadecanoyl-CoA ⇌ H2O + Trans-Hexadec-2-enoyl-CoA in the cytosol. 3-hydroxyacyl-CoA dehydratase (3-hydroxyhexadecanoyl-CoA) (EC 4.2.1.74), encoded by BN2644_RS10345 [WP_020099073_1] or BN2644_RS14590 [WP_020099946_1] or BN2644_RS13845 [WP_029105683_1] or BN2644_RS09795 [WP_053854339_1] or BN2644_RS10885 [WP_053854466_1] or BN2644_RS12620 [WP_053854658_1] or BN2644_RS15180 [WP_053854917_1] or BN2644_RS24580 [WP_053855850_1] or BN2644_RS25115 [WP_053855905_1] or BN2644_RS26205 [WP_053856010_1] or WP_090562826.1.
- 2 Acetyl-CoA ⇌ Acetoacetyl-CoA + Coenzyme A in the cytosol. Acetyl-CoA C-acetyltransferase (EC 2.3.1.9), encoded by BN2644_RS09770 [WP_020099184_1] or BN2644_RS19120 [WP_020100803_1] or BN2644_RS02040 [WP_020101689_1] or BN2644_RS08030 [WP_029105441_1] or BN2644_RS09355 [WP_029121592_1] or BN2644_RS10845 [WP_053854458_1] or BN2644_RS10855 [WP_053854460_1] or BN2644_RS13720 [WP_053854765_1] or BN2644_RS26380 [WP_053856021_1] or WP_081633267.1.
- Acetoacetyl-CoA + H+ + Nicotinamide adenine dinucleotide - reduced ⇌ (S)-3-Hydroxybutanoyl-CoA + Nicotinamide adenine dinucleotide in the cytosol. 3-hydroxyacyl-CoA dehydrogenase (acetoacetyl-CoA) (EC 1.1.1.35), encoded by BN2644_RS14590 [WP_020099946_1] or BN2644_RS15180 [WP_053854917_1].
- (S)-3-Hydroxybutanoyl-CoA + Nicotinamide adenine dinucleotide → Acetoacetyl-CoA + H+ + Nicotinamide adenine dinucleotide - reduced in the cytosol. 3-hydroxyacyl-CoA dehydrogenase (acetoacetyl-CoA) (EC 1.1.1.35), encoded by BN2644_RS14590 [WP_020099946_1] or BN2644_RS09310 [WP_029121597_1] or BN2644_RS12620 [WP_053854658_1] or BN2644_RS15180 [WP_053854917_1] or BN2644_RS24580 [WP_053855850_1].
- Acetoacetyl-CoA + Coenzyme A → 2 Acetyl-CoA in the cytosol. 3-ketoacyl-CoA thiolase (EC 2.3.1.9), encoded by BN2644_RS09355 [WP_029121592_1] or BN2644_RS13720 [WP_053854765_1].
- Acetyl-CoA + Butanoyl-CoA ⇌ 3-Oxohexanoyl-CoA + Coenzyme A in the cytosol. Acetyl-CoA C-acyltransferase (butanoyl-CoA) (r) (EC 2.3.1.9), encoded by BN2644_RS09770 [WP_020099184_1] or BN2644_RS02040 [WP_020101689_1] or BN2644_RS09355 [WP_029121592_1] or BN2644_RS13720 [WP_053854765_1] or BN2644_RS26380 [WP_053856021_1] or WP_081633267.1.
- 3-Oxohexanoyl-CoA + H+ + Nicotinamide adenine dinucleotide - reduced ⇌ (S)-3-Hydroxyhexanoyl-CoA + Nicotinamide adenine dinucleotide in the cytosol. 3-hydroxyacyl-CoA dehydrogenase (3-oxohexanoyl-CoA) (EC 1.1.1.35), encoded by BN2644_RS14590 [WP_020099946_1] or BN2644_RS15180 [WP_053854917_1].
- (S)-3-Hydroxyhexanoyl-CoA + Nicotinamide adenine dinucleotide → 3-Oxohexanoyl-CoA + H+ + Nicotinamide adenine dinucleotide - reduced in the cytosol. 3-hydroxyacyl-CoA dehydrogenase (3-oxohexanoyl-CoA) (EC 1.1.1.35), encoded by BN2644_RS14590 [WP_020099946_1] or BN2644_RS09310 [WP_029121597_1] or BN2644_RS12620 [WP_053854658_1] or BN2644_RS15180 [WP_053854917_1] or BN2644_RS24580 [WP_053855850_1].
- Acetyl-CoA + Hexanoyl-CoA (n-C6:0CoA) ⇌ 3-Oxooctanoyl-CoA + Coenzyme A in the cytosol. Acetyl-CoA C-acyltransferase (hexanoyl-CoA) (r) (EC 2.3.1.9), encoded by BN2644_RS09770 [WP_020099184_1] or BN2644_RS02040 [WP_020101689_1] or BN2644_RS09355 [WP_029121592_1] or BN2644_RS13720 [WP_053854765_1] or BN2644_RS26380 [WP_053856021_1] or WP_081633267.1.
- 3-Oxooctanoyl-CoA + H+ + Nicotinamide adenine dinucleotide - reduced ⇌ (S)-3-Hydroxyoctanoyl-CoA + Nicotinamide adenine dinucleotide in the cytosol. 3-hydroxyacyl-CoA dehydrogenase (3-oxooctanoyl-CoA) (EC 1.1.1.35), encoded by BN2644_RS14590 [WP_020099946_1] or BN2644_RS15180 [WP_053854917_1].
- (S)-3-Hydroxyoctanoyl-CoA + Nicotinamide adenine dinucleotide → 3-Oxooctanoyl-CoA + H+ + Nicotinamide adenine dinucleotide - reduced in the cytosol. 3-hydroxyacyl-CoA dehydrogenase (3-oxooctanoyl-CoA) (EC 1.1.1.35), encoded by BN2644_RS14590 [WP_020099946_1] or BN2644_RS09310 [WP_029121597_1] or BN2644_RS12620 [WP_053854658_1] or BN2644_RS15180 [WP_053854917_1] or BN2644_RS24580 [WP_053855850_1].
- Acetyl-CoA + Octanoyl-CoA (n-C8:0CoA) ⇌ 3-Oxodecanoyl-CoA + Coenzyme A in the cytosol. Acetyl-CoA C-acyltransferase (octanoyl-CoA) (r) (EC 2.3.1.9), encoded by BN2644_RS09770 [WP_020099184_1] or BN2644_RS02040 [WP_020101689_1] or BN2644_RS09355 [WP_029121592_1] or BN2644_RS13720 [WP_053854765_1] or BN2644_RS26380 [WP_053856021_1] or WP_081633267.1.
- 3-Oxodecanoyl-CoA + H+ + Nicotinamide adenine dinucleotide - reduced ⇌ (S)-3-Hydroxydecanoyl-CoA + Nicotinamide adenine dinucleotide in the cytosol. 3-hydroxyacyl-CoA dehydrogenase (3-oxodecanoyl-CoA) (EC 1.1.1.35), encoded by BN2644_RS14590 [WP_020099946_1] or BN2644_RS15180 [WP_053854917_1].
- (S)-3-Hydroxydecanoyl-CoA ⇌ Trans-Dec-2-enoyl-CoA + H2O in the cytosol. 3-hydroxyacyl-CoA dehydratase (3-hydroxydecanoyl-CoA) (EC 4.2.1.74), encoded by BN2644_RS10345 [WP_020099073_1] or BN2644_RS14590 [WP_020099946_1] or BN2644_RS13845 [WP_029105683_1] or BN2644_RS09795 [WP_053854339_1] or BN2644_RS10885 [WP_053854466_1] or BN2644_RS12620 [WP_053854658_1] or BN2644_RS15180 [WP_053854917_1] or BN2644_RS24580 [WP_053855850_1] or BN2644_RS25115 [WP_053855905_1] or BN2644_RS26205 [WP_053856010_1] or WP_090562826.1.
- Decanoyl-CoA (n-C10:0CoA) + Flavin adenine dinucleotide oxidized ⇌ Trans-Dec-2-enoyl-CoA + Flavin adenine dinucleotide reduced in the cytosol. Acyl-CoA dehydrogenase (decanoyl-CoA) (EC 1.3.99.3), encoded by BN2644_RS15855 [WP_020099674_1] or BN2644_RS26370 [WP_020104050_1] or BN2644_RS19365 [WP_029105069_1] or BN2644_RS26330 [WP_029119836_1] or BN2644_RS05925 [WP_053853971_1] or BN2644_RS14285 [WP_053854830_1] or BN2644_RS28375 [WP_053856705_1] or WP_099048652.1.
- (S)-3-Hydroxydecanoyl-CoA + Nicotinamide adenine dinucleotide → 3-Oxodecanoyl-CoA + H+ + Nicotinamide adenine dinucleotide - reduced in the cytosol. 3-hydroxyacyl-CoA dehydrogenase (3-oxodecanoyl-CoA) (EC 1.1.1.35), encoded by BN2644_RS14590 [WP_020099946_1] or BN2644_RS09310 [WP_029121597_1] or BN2644_RS12620 [WP_053854658_1] or BN2644_RS15180 [WP_053854917_1] or BN2644_RS24580 [WP_053855850_1].
- Acetyl-CoA + Dodecanoyl-CoA (n-C12:0CoA) ⇌ 3-Oxotetradecanoyl-CoA + Coenzyme A in the cytosol. Acetyl-CoA C-acyltransferase (dodecanoyl-CoA) (r) (EC 2.3.1.9), encoded by BN2644_RS09770 [WP_020099184_1] or BN2644_RS02040 [WP_020101689_1] or BN2644_RS09355 [WP_029121592_1] or BN2644_RS13720 [WP_053854765_1] or BN2644_RS26380 [WP_053856021_1] or WP_081633267.1.
- 3-Oxotetradecanoyl-CoA + H+ + Nicotinamide adenine dinucleotide - reduced ⇌ (S)-3-Hydroxytetradecanoyl-CoA + Nicotinamide adenine dinucleotide in the cytosol. 3-hydroxyacyl-CoA dehydrogenase (3-oxotetradecanoyl-CoA) (EC 1.1.1.35), encoded by BN2644_RS14590 [WP_020099946_1] or BN2644_RS15180 [WP_053854917_1].
- (S)-3-Hydroxytetradecanoyl-CoA + Nicotinamide adenine dinucleotide → 3-Oxotetradecanoyl-CoA + H+ + Nicotinamide adenine dinucleotide - reduced in the cytosol. 3-hydroxyacyl-CoA dehydrogenase (3-oxotetradecanoyl-CoA) (EC 1.1.1.35), encoded by BN2644_RS14590 [WP_020099946_1] or BN2644_RS09310 [WP_029121597_1] or BN2644_RS12620 [WP_053854658_1] or BN2644_RS15180 [WP_053854917_1] or BN2644_RS24580 [WP_053855850_1].
- Acetyl-CoA + Tetradecanoyl-CoA (n-C14:0CoA) ⇌ 3-Oxohexadecanoyl-CoA + Coenzyme A in the cytosol. Acetyl-CoA C-acyltransferase (tetradecanoyl-CoA) (r) (EC 2.3.1.9), encoded by BN2644_RS09770 [WP_020099184_1] or BN2644_RS02040 [WP_020101689_1] or BN2644_RS09355 [WP_029121592_1] or BN2644_RS13720 [WP_053854765_1] or BN2644_RS26380 [WP_053856021_1] or WP_081633267.1.
- 3-Oxohexadecanoyl-CoA + H+ + Nicotinamide adenine dinucleotide - reduced ⇌ (S)-3-Hydroxyhexadecanoyl-CoA + Nicotinamide adenine dinucleotide in the cytosol. 3-hydroxyacyl-CoA dehydrogenase (3-oxohexadecanoyl-CoA) (EC 1.1.1.35), encoded by BN2644_RS14590 [WP_020099946_1] or BN2644_RS15180 [WP_053854917_1].
- (S)-3-Hydroxyhexadecanoyl-CoA + Nicotinamide adenine dinucleotide → 3-Oxohexadecanoyl-CoA + H+ + Nicotinamide adenine dinucleotide - reduced in the cytosol. 3-hydroxyacyl-CoA dehydrogenase (3-oxohexadecanoyl-CoA) (EC 1.1.1.35), encoded by BN2644_RS14590 [WP_020099946_1] or BN2644_RS09310 [WP_029121597_1] or BN2644_RS12620 [WP_053854658_1] or BN2644_RS15180 [WP_053854917_1] or BN2644_RS24580 [WP_053855850_1].
- 3-Oxooctadecanoyl-CoA + Coenzyme A ⇌ Acetyl-CoA + Palmitoyl-CoA (n-C16:0CoA) in the cytosol. Acetyl-CoA acyltransferase (hexadecanoyl-CoA), (r), encoded by BN2644_RS02040 [WP_020101689_1] or BN2644_RS09355 [WP_029121592_1] or BN2644_RS13720 [WP_053854765_1] or BN2644_RS26380 [WP_053856021_1] or WP_081633267.1.
- Acetyl-CoA + ATP + Bicarbonate → ADP + H+ + Malonyl-CoA + Phosphate in the cytosol. Acetyl-CoA carboxylase (EC 6.4.1.2), encoded by (BN2644_RS16520 [WP_020099539_1] and BN2644_RS24235 [WP_036421130_1]) or (WP_020102875.1 and BN2644_RS23815 [WP_020102876_1]) or (BN2644_RS23815 [WP_020102876_1] and BN2644_RS11185 [WP_053854502_1]).
- Acyl carrier protein + Malonyl-CoA ⇌ Coenzyme A + Malonyl-[acyl-carrier protein] in the cytosol. Malonyl-CoA-ACP transacylase (EC 2.3.1.86), encoded by BN2644_RS21220 [WP_053855551_1] or WP_082371030.1.
- Acetyl-ACP + H+ + Malonyl-[acyl-carrier protein] → Acyl carrier protein + Acetoacetyl-ACP + CO2 in the cytosol. Beta-ketoacyl-ACP synthase (EC 2.3.1.86), encoded by BN2644_RS21295 [WP_029105195_1].
- Acyl carrier protein + Acetyl-CoA ⇌ Acetyl-ACP + Coenzyme A in the cytosol. Acetyl-CoA ACP transacylase (EC 2.3.1.86), encoded by BN2644_RS21735 [WP_053855590_1].
- 3-Oxododecanoyl-CoA + Coenzyme A → Acetyl-CoA + Decanoyl-CoA (n-C10:0CoA) in the cytosol. Acetyl-CoA C-acyltransferase (decanoyl-CoA) (r) (EC 2.3.1.9), encoded by BN2644_RS09770 [WP_020099184_1] or BN2644_RS02040 [WP_020101689_1] or BN2644_RS09355 [WP_029121592_1] or BN2644_RS13720 [WP_053854765_1] or BN2644_RS26380 [WP_053856021_1] or WP_081633267.1.
- 3-Oxododecanoyl-CoA + H+ + Nicotinamide adenine dinucleotide - reduced ⇌ (S)-3-Hydroxydodecanoyl-CoA + Nicotinamide adenine dinucleotide in the cytosol. 3-hydroxyacyl-CoA dehydrogenase (3-oxododecanoyl-CoA) (EC 1.1.1.35), encoded by BN2644_RS14590 [WP_020099946_1] or BN2644_RS15180 [WP_053854917_1].
- (S)-3-Hydroxydodecanoyl-CoA + Nicotinamide adenine dinucleotide → 3-Oxododecanoyl-CoA + H+ + Nicotinamide adenine dinucleotide - reduced in the cytosol. 3-hydroxyacyl-CoA dehydrogenase (3-oxododecanoyl-CoA) (EC 1.1.1.35), encoded by BN2644_RS14590 [WP_020099946_1] or BN2644_RS09310 [WP_029121597_1] or BN2644_RS12620 [WP_053854658_1] or BN2644_RS15180 [WP_053854917_1] or BN2644_RS24580 [WP_053855850_1].
- 3-Oxooctadecanoyl-CoA + H+ + Nicotinamide adenine dinucleotide - reduced ⇌ (S)-3-Hydroxyoctadecanoyl-CoA + Nicotinamide adenine dinucleotide in the cytosol. 3-hydroxyacyl-CoA dehydrogenase (3-oxooctadecanoyl-CoA), peroxisomal (EC 1.1.1.35), encoded by BN2644_RS14590 [WP_020099946_1] or BN2644_RS15180 [WP_053854917_1].
- (S)-3-Hydroxyoctadecanoyl-CoA + Nicotinamide adenine dinucleotide → 3-Oxooctadecanoyl-CoA + H+ + Nicotinamide adenine dinucleotide - reduced in the cytosol. 3-hydroxyacyl-CoA dehydrogenase (3-oxooctadecanoyl-CoA) (EC 1.1.1.35), encoded by BN2644_RS14590 [WP_020099946_1] or BN2644_RS12620 [WP_053854658_1] or BN2644_RS15180 [WP_053854917_1] or BN2644_RS24580 [WP_053855850_1].

Subsystem: Membrane Lipid Metabolism